Methionine biosynthesis in Rossellomorea marisflavi 151-25

Genome GCF_009806575.1 (Bacilli); 8 of 10 orthologous groups present.

- ThrA, Homoserine dehydrogenase (COG0460; EC 1.1.1.3): D5E69_RS02685 (WP_148797167.1, 432 aa), D5E69_RS18040 (WP_159129985.1, 413 aa)
  (1) L-homoserine + NAD(+) = L-aspartate 4-semialdehyde + NADH + H(+). (2) L-homoserine + NADP(+) = L-aspartate 4-semialdehyde + NADPH + H(+)
- MetC, Cystathionine gamma-synthase (COG0626; EC 2.5.1.48): D5E69_RS10895 (WP_048003917.1, 395 aa), D5E69_RS15360 (WP_159129886.1, 378 aa), D5E69_RS16490 (WP_048007447.1, 395 aa)
  O-succinyl-L-homoserine + L-cysteine = L,L-cystathionine + succinate + H(+)
- MET2, Homoserine O-acetyltransferase (COG2021; EC 2.3.1.31): D5E69_RS19080 (WP_159130050.1, 355 aa)
  L-homoserine + acetyl-CoA = O-acetyl-L-homoserine + CoA
- MET17, O-acetylhomoserine sulfhydrylase (COG2873; EC 2.5.1.49): D5E69_RS19085 (WP_048016175.1, 431 aa)
  O-acetyl-L-homoserine + methanethiol = L-methionine + acetate + H(+)
- MetE, Methionine synthase II (cobalamin-independent) (COG0620; EC 2.1.1.14): D5E69_RS07105 (WP_159129489.1, 756 aa), D5E69_RS21750 (WP_048012116.1, 374 aa)
  5-methyltetrahydropteroyltri-L-glutamate + L-homocysteine = tetrahydropteroyltri-L-glutamate + L-methionine
- MetH1, Methionine synthase I (cobalamin-dependent), methyltransferase domain (COG0646; EC 2.1.1.13): D5E69_RS10900 (WP_159129640.1, 616 aa), D5E69_RS10905 (WP_159129641.1, 1148 aa)
  (6S)-5-methyl-5,6,7,8-tetrahydrofolate + L-homocysteine = (6S)-5,6,7,8-tetrahydrofolate + L-methionine
- MetH2, Methionine synthase I, cobalamin-binding domain (COG1410; EC 2.1.1.13): D5E69_RS10905 (WP_159129641.1, 1148 aa)
  (6S)-5-methyl-5,6,7,8-tetrahydrofolate + L-homocysteine = (6S)-5,6,7,8-tetrahydrofolate + L-methionine
- MetK, S-adenosylmethionine synthetase (COG0192; EC 2.5.1.6): D5E69_RS16835 (WP_048007384.1, 399 aa)
  L-methionine + ATP + H2O = S-adenosyl-L-methionine + phosphate + diphosphate
Not found in this genome: MetA (COG1897), MetK2 (COG1812)
